MapMan bin: Vesicle trafficking > post-Golgi trafficking > vesicle tethering > RAB-GTPase membrane association > RAB-GDI displacement factor (GDF) activities > B-G-class Rab-GDF protein
Species: Sequoiadendron giganteum
Database: MapMan bin assignment (PLAZA 5.0)
Identifier: 22.3.4.4.3.2
Parent bin: Vesicle trafficking > post-Golgi trafficking > vesicle tethering > RAB-GTPase membrane association > RAB-GDI displacement factor (GDF) activities

Genes assigned to this bin (3):
- SEGI_22119
- SEGI_16503
- SEGI_13817
